Pathway: Biosynthesis of siderophore group nonribosomal peptides - Mycolicibacterium aichiense
KEGG pathway maic01053
Organism: Mycolicibacterium aichiense (Prokaryotes > Bacteria > Actinomycetota > Mycolicibacterium)
Projected from a reference pathway through KEGG orthologs, so not all of it need apply to this organism.
Class: Metabolism > Metabolism of terpenoids and polyketides

[Reactions]
Chorismate <=> Isochorismate (R01717, EC 5.4.4.2). Catalysed by isochorismate synthase: menF (MAIC_13630).
Isochorismate => Salicylate. Isochorismate <=> Salicylate + Pyruvate (R06602, EC 4.2.99.21). Catalysed by salicylate synthetase: MAIC_52380.

[Other genes on the map]
MAIC_52370: 2,3-dihydroxybenzoate-AMP ligase [K04787; EC 6.3.2.-]
MAIC_52360: non-ribosomal peptide synthetase [K04788]
MAIC_52350: hypothetical protein [K04789]
mbtF (MAIC_52340): non-ribosomal peptide synthetase [K04792]
MAIC_52330: lysine 6-monooxygenase [K04793]
